Fatty acid beta-oxidation in Alteriqipengyuania lutimaris

Class: Lipid metabolism. Proteins placed by automatic annotation (unreviewed entries).

Other members. Genes: DL238_00925 (A0A395LHC6)
